KBase model GCF_000008665.1: Valine, leucine and isoleucine degradation
Organism: Archaeoglobus fulgidus DSM 4304
9 reactions and 20 genes.
The model file names no subsystems; reactions are grouped by the subsystem or pathway that their identifiers have in BiGG, VMH, KEGG or MetaCyc, so a group may be only a fragment of its pathway.

- NAD + 2-methyl-3-hydroxy-butyryl-CoA <-> NADH + H+ + 2-Methylacetoacetyl-CoA in the cytosol. (2S,3S)-3-hydroxy-2-methylbutanoyl-CoA:NAD+ oxidoreductase (EC 1.1.1.178, 1.1.1.35), encoded by AF_RS05670 and AF_RS06105 and AF_RS05195 and AF_RS01440 and AF_RS02205 and AF_RS00075 and AF_RS06030 and AF_RS11460.
- Acetyl-CoA + Propionyl-CoA <-> CoA + 2-Methylacetoacetyl-CoA in the cytosol. acetyl-CoA:propanoyl-CoA 2-C-acetyltransferase (EC 2.3.1.16, 2.3.1.9), encoded by AF_RS06065 and AF_RS05210 and AF_RS11295 and AF_RS00660.
- 2-Oxoglutarate + L-Isoleucine <-> L-Glutamate + 3MOP in the cytosol. L-Isoleucine:2-oxoglutarate aminotransferase (EC 2.6.1.42), encoded by ilvE.
- 2-Oxoglutarate + L-Valine <-> L-Glutamate + 3-Methyl-2-oxobutanoate in the cytosol. L-Valine:2-oxoglutarate aminotransferase (EC 2.6.1.42, 2.6.1.6), encoded by ilvE.
- 2-Oxoglutarate + L-Leucine <-> L-Glutamate + 4MOP in the cytosol. L-Leucine:2-oxoglutarate aminotransferase (EC 2.6.1.42, 2.6.1.6, 2.6.1.67), encoded by ilvE.
- H2O + Methacrylyl-CoA <-> (S)-3-Hydroxyisobutyryl-CoA in the cytosol. (S)-3-Hydroxyisobutyryl-CoA hydro-lyase (EC 4.2.1.17), encoded by AF_RS08255 and AF_RS03480 and AF_RS04875 and AF_RS12250.
- 2-methyl-3-hydroxy-butyryl-CoA <-> H2O + Tiglyl-CoA in the cytosol. (2S,3S)-3-Hydroxy-2-methylbutanoyl-CoA hydro-liase (EC 4.2.1.17), encoded by AF_RS08255 and AF_RS03480 and AF_RS04875 and AF_RS12250.
- L-methylmalonyl-CoA <-> D-methylmalonyl-CoA in the cytosol. Methylmalonyl-CoA epimerase (EC 5.1.99.1), encoded by mce.
- L-methylmalonyl-CoA <-> Succinyl-CoA in the cytosol. (R)-Methylmalonyl-CoA CoA-carbonylmutase (EC 5.4.99.2), encoded by AF_RS06505 and AF_RS11150.